A KEGG organism pathway
Organism: Acinetobacter seifertii (Prokaryotes > Bacteria > other Gammaproteobacteria > Acinetobacter)
Derived from the reference map by orthology, which does not show that the pathway is active here.

Reactions
Adipyl-CoA => 5-Carboxy-2-pentenoyl-CoA. Adipyl-CoA + FAD <=> 5-Carboxy-2-pentenoyl-CoA + FADH2 (R06943, EC 1.3.99.-). Catalysed by acyl-CoA dehydrogenase: I8T81_11760, I8T81_11820.
5-Carboxy-2-pentenoyl-CoA => (3S)-3-Hydroxyadipyl-CoA. 5-Carboxy-2-pentenoyl-CoA + H2O <=> (3S)-3-Hydroxyadipyl-CoA (R06942, EC 4.2.1.17). Catalysed by enoyl-CoA hydratase: I8T81_11765, I8T81_12050, I8T81_18165; 3-hydroxyacyl-CoA dehydrogenase / enoyl-CoA hydratase / 3-hydroxybutyryl-CoA epimerase: I8T81_03235; 3-hydroxyacyl-CoA dehydrogenase / enoyl-CoA hydratase / 3-hydroxybutyryl-CoA epimerase / enoyl-CoA isomerase: fadB (I8T81_17215).
(3S)-3-Hydroxyadipyl-CoA => 3-Oxoadipyl-CoA. (3S)-3-Hydroxyadipyl-CoA + NAD+ <=> 3-Oxoadipyl-CoA + NADH + H+ (R06941, EC 1.1.1.35). Catalysed by 3-hydroxyacyl-CoA dehydrogenase / enoyl-CoA hydratase / 3-hydroxybutyryl-CoA epimerase: I8T81_03235; 3-hydroxyacyl-CoA dehydrogenase / enoyl-CoA hydratase / 3-hydroxybutyryl-CoA epimerase / enoyl-CoA isomerase: fadB.
Cyclohexane => Cyclohexanol. Cyclohexane + Oxygen + NADH + H+ <=> Cyclohexanol + NAD+ + H2O (R06945, EC 1.14.15.3). Catalysed by alkane 1-monooxygenase: I8T81_10440, I8T81_13055.

Other genes on the map
I8T81_13325: alpha/beta hydrolase

This pathway is Caprolactam degradation - Acinetobacter seifertii.
KEGG pathway asei00930
Class: Metabolism > Xenobiotics biodegradation and metabolism
